Valine, leucine and isoleucine degradation in Nonlabens spongiae JCM 13191
Subsystem of EMBL GEMs Nonlabens spongiae JCM 13191, a genome-scale metabolic model of Nonlabens spongiae JCM 13191. It holds 4 reactions and 3 genes.
The model file names no subsystems; reactions are grouped by the subsystem or pathway that their identifiers have in BiGG, VMH, KEGG or MetaCyc, so a group may be only a fragment of its pathway.

1. 3-hydroxyacyl-CoA dehydratase (3-hydroxyisobutyryl-CoA) (mitochondria), EC 4.2.1.17
   H2O + 2-Methylprop-2-enoyl-CoA → (S)-3-Hydroxyisobutyryl-CoA  (cytosol)

2. 2 Methylprop 2 enoyl CoA  2 Methylbut 2 enoyl CoA, EC 4.2.1.17
   H2O + Trans-2-Methylbut-2-enoyl-CoA ⇌ (S)-3-Hydroxy-2-methylbutyryl-CoA  (cytosol)
   Genes: WP_085766115.1

3. 3 hydroxyacyl CoA dehydrogenase  2 Methylacetoacetyl CoA, EC 1.1.1.35
   NAD+ + (S)-3-Hydroxy-2-methylbutyryl-CoA ⇌ H+ + NADH + 2-Methyl-3-acetoacetyl-CoA  (cytosol)
   Genes: WP_085766214.1

4. 2-Methylacetyl-CoA thiolase, EC 2.3.1.9
   CoA + 2-Methyl-3-acetoacetyl-CoA → Acetyl-CoA + Propanoyl-CoA  (cytosol)
   Genes: WP_085766216.1

Genes: WP_085766115.1, WP_085766214.1, WP_085766216.1